A KEGG organism pathway
Organism: Thiolapillus brandeum (Prokaryotes > Bacteria > other Gammaproteobacteria > Thiolapillus)
Projected from a reference pathway through KEGG orthologs, so not all of it need apply to this organism.

[Reactions]
- L-Glutamate => L-Glutamyl 5-phosphate. ATP + L-Glutamate <=> ADP + L-Glutamyl 5-phosphate (R00239, EC 2.7.2.11). Catalysed by glutamate 5-kinase: TBH_C0979.
- L-Glutamyl 5-phosphate => L-Glutamate 5-semialdehyde. L-Glutamate 5-semialdehyde + Orthophosphate + NADP+ <=> L-Glutamyl 5-phosphate + NADPH + H+ (R03313, EC 1.2.1.41). Catalysed by glutamate-5-semialdehyde dehydrogenase: proA (TBH_C2735).

This pathway is Carbapenem biosynthesis - Thiolapillus brandeum.
KEGG pathway tbn00332
Class: Metabolism > Biosynthesis of other secondary metabolites
